Synthesis of PI

Organism: Rattus norvegicus
Source: Reactome R-RNO-1483226; GO: phosphatidylinositol biosynthetic process (GO:0006661)

Inferred computationally, by protein orthology, from the curated human pathway; names of forms and residue numbers follow that pathway's proteins.

References, PMID: 3718705, 9407135

Part of: Glycerophospholipid biosynthesis

Steps, following the curated links (steps without a link are placed after those that make their inputs):

Reaction 1: PITPNM1,2,3 exchange PI for PA
PI [endoplasmic reticulum membrane] + PA [plasma membrane] → PA [endoplasmic reticulum membrane] + PI [plasma membrane]
Catalyst: PITPNM1,2,3 [cytosol], phosphatidylinositol transfer activity
Where:
  PI = 1-phosphatidyl-1D-myo-inositol(1-)
  PA = phosphatidate(2-)
  PITPNM1,2,3 = any of Pitpnm1, PITPNM2, Pitpnm3
References, PMID: 26028218, 10022914, 17377520, 25887399

Reaction 2: PA is converted to CDP-DAG by CDS1
CTP [cytosol] + PA [endoplasmic reticulum membrane] → PPi [cytosol] + CDP-DAG [endoplasmic reticulum membrane]
Catalyst: CDS1:Mg2+ [endoplasmic reticulum membrane], phosphatidate cytidylyltransferase activity (EC 2.7.7.41)
Where:
  CDP-DAG = CDP-diacylglycerol(2-)
  CDS1:Mg2+ = complex of Mg2+, CDS1
References, PMID: 3718705, 9407135
Follows, from another pathway: 1-acyl LPA is acylated to PA by AGPAT (LPAAT) (in Synthesis of PA); PC is hydrolyzed to PA and choline by PLD1/2 (in Synthesis of PA)
Followed by: step 3

Reaction 3: CDP-DAG is converted to PI by CDIPT
CDP-DAG [endoplasmic reticulum membrane] + Ins [cytosol] → PI [endoplasmic reticulum membrane] + CMP [cytosol]
Catalyst: CDIPT:Mg2+/Mn2+ [endoplasmic reticulum membrane], CDP-diacylglycerol-inositol 3-phosphatidyltransferase activity (EC 2.7.8.11)
Where:
  Ins = myo-inositol
  CMP = cytidine 5'-monophosphate(2-)
  CDIPT:Mg2+/Mn2+ = complex of CDIPT, Mg2+/Mn2+
  Mg2+/Mn2+ = any of Mg2+, Mn2+
References, PMID: 9407135
Leads on, in another pathway, to: PI is hydrolyzed to 2-acyl LPI by PLA2[13] (in Acyl chain remodelling of PI); PC is exchanged with PI by PITPNB (in PI and PC transport between ER and Golgi membranes); PI is phosphorylated to PI4P by PI4KA/2B at the ER membrane (in Synthesis of PIPs at the ER membrane); PI is hydrolyzed to 1-acyl LPI by PLA2[11] (in Acyl chain remodelling of PI); PI is hydrolyzed to 1-acyl LPI by PLA2[12] (in Acyl chain remodelling of PI)

Members (5): Cdipt, Cds1, Pitpnm1, Pitpnm2, Pitpnm3